A KEGG organism pathway
Organism: Rhagoletis zephyria (snowberry fruit fly) (Eukaryotes > Animals > Insects > Diptera)
Derived from the reference map by orthology, which does not show that the pathway is active here.

[Reactions]
  1-Methylxanthine => 1-Methyluric acid. 1-Methylxanthine + H2O + Oxygen <=> 1-Methyluric acid + Hydrogen peroxide (R07942, EC 1.17.3.2). Catalysed by xanthine dehydrogenase/oxidase: LOC108376465 (108376465), LOC108368616 (108368616), ry (108370996), LOC108365857 (108365857), LOC108358837 (108358837).
  1,3,7-Trimethyluric acid => 3,6,8-Trimethylallantoin. 1,3,7-Trimethyluric acid + Oxygen + 2 H2O <=> 3,6,8-Trimethylallantoin + CO2 + Hydrogen peroxide (R07981, EC 1.7.3.3). Catalysed by urate oxidase: 108381710, 108375841, 108375849.
  1,7-Dimethylxanthine => 1,7-Dimethyluric acid. 1,7-Dimethylxanthine + Oxygen + H2O <=> 1,7-Dimethyluric acid + Hydrogen peroxide (R07977, EC 1.17.3.2). Catalysed by xanthine dehydrogenase/oxidase: LOC108376465, LOC108368616, ry, LOC108365857, LOC108358837.
  Theobromine => 3,7-Dimethyluric acid. Theobromine + H2O + Oxygen <=> 3,7-Dimethyluric acid + Hydrogen peroxide (R07978, EC 1.17.3.2). Catalysed by xanthine dehydrogenase/oxidase: LOC108376465, LOC108368616, ry, LOC108365857, LOC108358837.
  7-Methylxanthine => 7-Methyluric acid. 7-Methylxanthine + Oxygen + H2O <=> 7-Methyluric acid + Hydrogen peroxide (R07979, EC 1.17.3.2). Catalysed by xanthine dehydrogenase/oxidase: LOC108376465, LOC108368616, ry, LOC108365857, LOC108358837.

The pathway described above: Caffeine metabolism - Rhagoletis zephyria (snowberry fruit fly)
KEGG pathway rze00232
Class: Metabolism > Biosynthesis of other secondary metabolites
